Organism: Homo sapiens
Evidence: text mining, prediction, high-throughput screens or automatic expansion of pathway diagrams; not curated as such by hand

Text-mined or predicted regulation:
- Transcription factors without a cited paper, each regulates transcription of [this gene product]: BHLHE22 [ReMap, DoRothEA confidence D]; ESR1, FOXA1, TFAP2C [PAZAR, DoRothEA confidence D]

Intercellular roles and location: intracellular, plasma membrane transmembrane, transmembrane, transmembrane predicted

Target: TMEM210
Identifier: A6NLX4
Protein name: Transmembrane protein 210